Organism: Echinococcus granulosus. Proteins placed by automatic annotation (unreviewed entries).

Sub-pathway: L-alanine and anthranilate from L-kynurenine
Step 1 of 1: kynureninase (EC 3.7.1.3). Genes: EGR_06348 (U6JP19)
  3-hydroxy-L-kynurenine + H2O = 3-hydroxyanthranilate + L-alanine + H(+) [RHEA:25143]
  L-kynurenine + H2O = anthranilate + L-alanine + H(+) [RHEA:16813]

Pathway: L-kynurenine degradation (amino-acid degradation) in Echinococcus granulosus.
